Reactions with no subsystem in Mycobacterium tusciae DSM 44153
Subsystem of EMBL GEMs Mycobacterium tusciae DSM 44153, a genome-scale metabolic model of Mycobacterium tusciae DSM 44153. It holds 20 reactions and 12 genes.

reaction | equation | compartment | EC | gene rule | PMID
CMLDC: 4 carboxymuconolactone decarboxylase | 4-Carboxymuconolactone → CO2 + H+ + 5-Oxo-4,5-dihydrofuran-2-acetate | cytosol | 4.1.1.44 | WP_083127422.1 | -
ECOAH5_2: 3 hydroxyacyl CoA dehydratase  3 hydroxydodecanoyl CoA | (S)-3-Hydroxydodecanoyl-CoA ⇌ H2O + Trans Dodec 2 enoyl CoA | cytosol | - | WP_083125756.1 or WP_083126081.1 | -
FLDO: NAD(P)H-flavin oxidoreductase | Reduced FMN + NADP+ → FMN + H+ + NADPH | cytosol | 1.5.1.39 | WP_083125620.1 | -
GRXR: Glutaredoxin reductase | Glutaredoxin (oxidized) + 2 Reduced glutathione → Glutaredoxin (reduced) + Oxidized glutathione | cytosol | 1.8.4.2 | WP_083125065.1 | -
SCYSSL_1: SCYSSL | 2 Reduced glutathione + S-Sulfo-L-cysteine ⇌ L-Cysteine + Oxidized glutathione + H+ + Sulfite | cytosol | - | - | -
Growth: Biomass reaction | 0.000215957 10-Formyltetrahydrofolate + 0.497466 L-Alanine + 0.000215957 S-Adenosyl-L-methionine + 0.286451 L-Arginine + 0.233442 L-Asparagine + 0.233442 L-Aspartate + 52.4155 ATP + 0.00504062 Calcium + 0.00504062 Chloride + 0.000557809 CoA + 9.68419e-05 Co2+ + 0.129292 CTP + 0.000686609 Cu2+ + 0.0886878 L-Cysteine + 0.0253397 DATP + 0.0261638 DCTP + 0.0261638 DGTP + 0.0253397 DTTP + 0.000215957 FAD + 0.00650293 Fe2+ + 0.00756142 Fe3+ + 0.254849 L-Glutamine + 0.254849 L-Glutamate + 0.59329 Glycine + 0.208303 GTP + 47.0666 H2O + 0.0917461 L-Histidine + 0.281354 L-Isoleucine + 0.189029 Potassium + 0.436303 L-Leucine + 0.332324 L-Lysine + 0.148832 L-Methionine + 0.00840103 Magnesium + 0.000215957 5,10-Methylenetetrahydrofolate + 0.000669178 Mn2+ + 9.68419e-05 Menaquinol 8 + 0.00177318 NAD+ + 0.000432883 NADP+ + 0.179414 L-Phenylalanine + 0.214074 L-Proline + 0.000215957 Pyridoxal 5'-phosphate + 0.000215957 Riboflavin + 0.208977 L-Serine + 0.004201 Sulfate + 0.000215957 5,6,7,8-Tetrahydrofolate + 0.000215957 Thiamine diphosphate + 0.245675 L-Threonine + 0.0550478 L-Tryptophan + 0.133541 L-Tyrosine + 0.0968419 Undecaprenyl-diphospho-N-acetylmuramoyl-(N-acetylglucosamine)-L-ala-D-glu-meso-2,6-diaminopimeloyl-D-ala-D-ala + 0.139553 UTP + 0.409798 L-Valine + 0.000330231 Zinc → 52.2462 ADP + 52.2462 H+ + 52.242 Phosphate + 0.749462 Diphosphate | cytosol | - | - | -
KARA1i: Acetohydroxy acid isomeroreductase | (S)-2-Acetolactate + H+ + NADPH → (R)-2,3-Dihydroxy-3-methylbutanoate + NADP+ | cytosol | 1.1.1.86 | WP_083125967.1 | -
KAT2: 3-ketoacyl-CoA thiolase | 3-Oxohexanoyl-CoA + CoA → Acetyl-CoA + Butanoyl-CoA | cytosol | 2.3.1.9 | WP_083123994.1 or WP_083128206.1 | -
HMGCOASi: Hydroxymethylglutaryl CoA synthase (ir) | Acetoacetyl-CoA + Acetyl-CoA + H2O → CoA + H+ + Hydroxymethylglutaryl CoA | cytosol | 2.3.3.10 | - | -
KAT3: 3-ketoacyl-CoA thiolase | 3-Oxooctanoyl-CoA + CoA → Acetyl-CoA + Hexanoyl-CoA (n-C6:0CoA) | cytosol | 2.3.1.9 | WP_083123994.1 or WP_083128206.1 | -
KAT4: 3-ketoacyl-CoA thiolase | 3-Oxodecanoyl-CoA + CoA → Acetyl-CoA + Octanoyl-CoA (n-C8:0CoA) | cytosol | 2.3.1.9 | WP_083123994.1 or WP_083128206.1 | -
KAT5: 3-ketoacyl-CoA thiolase | 3-Oxododecanoyl-CoA + CoA → Acetyl-CoA + Decanoyl-CoA (n-C10:0CoA) | cytosol | 2.3.1.9 | WP_083123994.1 or WP_083128206.1 | -
KAT6: 3-ketoacyl-CoA thiolase | 3-Oxotetradecanoyl-CoA + CoA → Acetyl-CoA + Dodecanoyl-CoA (n-C12:0CoA) | cytosol | 2.3.1.9 | WP_083123994.1 or WP_083128206.1 | -
KAT7: 3-ketoacyl-CoA thiolase | 3-Oxohexadecanoyl-CoA + CoA → Acetyl-CoA + Tetradecanoyl-CoA (n-C14:0CoA) | cytosol | 2.3.1.9 | WP_083123994.1 or WP_083128206.1 | -
OP4ENH3 | H2O + 2-Oxopent-4-enoate → 4-Hydroxy-2-oxopentanoate | cytosol | 4.2.1.80 | WP_083127339.1 | -
PGM_1: Phosphoglycerate mutase | 3-Phospho-D-glycerate ⇌ D-Glycerate 2-phosphate | cytosol | 5.4.2.12 | WP_083125225.1 | -
PPGKr | D-Glucose 6-phosphate + H2O → D-Glucose + Phosphate | cytosol | 3.1.3.9 | WP_083123665.1 | -
CYSTGL_1: Cystathionine g lyase | H2O + L Cystathionine → 2-Oxobutanoate + L-Cysteine + Ammonium | cytosol | - | WP_083125950.1 | -
CYSTL_1: Cystathionine b lyase | H2O + L Cystathionine → L-Homocysteine + Ammonium + Pyruvate | cytosol | - | WP_083125950.1 | -
CYSTS_2: Cystathionine b synthase | L-Homocysteine + L-Serine → H2O + L Cystathionine | cytosol | - | - | -